# Sevir.1G379400 targets

Organism: Setaria viridis
Source: PlantRegMap
Method: promoter scan with the factor's binding motif, no further support

Genes with the motif in their promoter (316):
Sevir.1G003600, Sevir.1G008500, Sevir.1G027800, Sevir.1G033900, Sevir.1G102300, Sevir.1G102400, Sevir.1G109500, Sevir.1G125800, Sevir.1G137200, Sevir.1G142200, Sevir.1G145800, Sevir.1G145900, Sevir.1G153800, Sevir.1G158300, Sevir.1G159800, Sevir.1G162600, Sevir.1G174500, Sevir.1G177300, Sevir.1G183700, Sevir.1G190700, Sevir.1G210100, Sevir.1G236600, Sevir.1G237800, Sevir.1G238000, Sevir.1G250500,
Sevir.1G251100, Sevir.1G251800, Sevir.1G260200, Sevir.1G291800, Sevir.1G293000, Sevir.1G296200, Sevir.1G314600, Sevir.1G321900, Sevir.1G331300, Sevir.1G344300, Sevir.1G365100, Sevir.1G371000, Sevir.1G375900, Sevir.1G378900, Sevir.1G381600, Sevir.2G004700, Sevir.2G021800, Sevir.2G022200, Sevir.2G022500, Sevir.2G022700, Sevir.2G024000, Sevir.2G029100, Sevir.2G037200, Sevir.2G070600, Sevir.2G074800,
Sevir.2G081100, Sevir.2G086500, Sevir.2G091400, Sevir.2G099800, Sevir.2G104400, Sevir.2G110100, Sevir.2G110400, Sevir.2G122900, Sevir.2G126400, Sevir.2G172200, Sevir.2G176100, Sevir.2G195700, Sevir.2G196100, Sevir.2G220600, Sevir.2G220700, Sevir.2G231200, Sevir.2G258400, Sevir.2G263600, Sevir.2G264300, Sevir.2G267200, Sevir.2G279600, Sevir.2G282000, Sevir.2G290300, Sevir.2G295500, Sevir.2G309400,
Sevir.2G351000, Sevir.2G381700, Sevir.2G388200, Sevir.2G389600, Sevir.2G401000, Sevir.2G402400, Sevir.2G416600, Sevir.2G434700, Sevir.2G445400, Sevir.2G450600, Sevir.2G452000, Sevir.2G452100, Sevir.3G007600, Sevir.3G022700, Sevir.3G031300, Sevir.3G031500, Sevir.3G035900, Sevir.3G041000, Sevir.3G050100, Sevir.3G056100, Sevir.3G062300, Sevir.3G064300, Sevir.3G079600, Sevir.3G104100, Sevir.3G142400,
Sevir.3G165100, Sevir.3G174900, Sevir.3G228600, Sevir.3G252300, Sevir.3G259400, Sevir.3G260000, Sevir.3G267600, Sevir.3G285400, Sevir.3G292300, Sevir.3G295500, Sevir.3G310400, Sevir.3G322400, Sevir.3G325600, Sevir.3G335400, Sevir.3G341700, Sevir.3G344600, Sevir.3G345600, Sevir.3G374500, Sevir.3G385300, Sevir.3G394900, Sevir.3G396800, Sevir.3G402800, Sevir.3G414300, Sevir.3G418600, Sevir.4G002500,
Sevir.4G002600, Sevir.4G021500, Sevir.4G022700, Sevir.4G026900, Sevir.4G028000, Sevir.4G039600, Sevir.4G050900, Sevir.4G074900, Sevir.4G103500, Sevir.4G105500, Sevir.4G106800, Sevir.4G109700, Sevir.4G113900, Sevir.4G145000, Sevir.4G147700, Sevir.4G154400, Sevir.4G160200, Sevir.4G162600, Sevir.4G180500, Sevir.4G183800, Sevir.4G184000, Sevir.4G184900, Sevir.4G198400, Sevir.4G201300, Sevir.4G216000,
Sevir.4G221200, Sevir.4G240400, Sevir.4G241200, Sevir.4G256900, Sevir.4G261400, Sevir.4G285200, Sevir.4G288400, Sevir.4G288500, Sevir.5G026100, Sevir.5G037000, Sevir.5G056100, Sevir.5G063600, Sevir.5G065900, Sevir.5G070900, Sevir.5G076500, Sevir.5G089600, Sevir.5G100600, Sevir.5G108600, Sevir.5G157600, Sevir.5G157800, Sevir.5G170400, Sevir.5G186500, Sevir.5G203400, Sevir.5G207900, Sevir.5G220200,
Sevir.5G226100, Sevir.5G238100, Sevir.5G239100, Sevir.5G258100, Sevir.5G275400, Sevir.5G281800, Sevir.5G307800, Sevir.5G311000, Sevir.5G315300, Sevir.5G344800, Sevir.5G345300, Sevir.5G345400, Sevir.5G351800, Sevir.5G353400, Sevir.5G361300, Sevir.5G376800, Sevir.5G391900, Sevir.5G398700, Sevir.5G400900, Sevir.5G447800, Sevir.5G450900, Sevir.6G013500, Sevir.6G058000, Sevir.6G063700, Sevir.6G067900,
Sevir.6G077900, Sevir.6G084200, Sevir.6G096500, Sevir.6G109600, Sevir.6G111200, Sevir.6G112200, Sevir.6G129100, Sevir.6G129300, Sevir.6G134200, Sevir.6G138400, Sevir.6G194500, Sevir.6G209200, Sevir.6G221100, Sevir.6G222400, Sevir.6G227900, Sevir.6G230600, Sevir.6G233800, Sevir.6G238900, Sevir.6G246800, Sevir.6G249200, Sevir.6G251400, Sevir.6G252700, Sevir.7G005900, Sevir.7G014600, Sevir.7G039300,
Sevir.7G042200, Sevir.7G058000, Sevir.7G058200, Sevir.7G086100, Sevir.7G089200, Sevir.7G111500, Sevir.7G112000, Sevir.7G115600, Sevir.7G124900, Sevir.7G127000, Sevir.7G137300, Sevir.7G139600, Sevir.7G153500, Sevir.7G160900, Sevir.7G170900, Sevir.7G175100, Sevir.7G179800, Sevir.7G202200, Sevir.7G220500, Sevir.7G222900, Sevir.7G287600, Sevir.7G295300, Sevir.7G307900, Sevir.7G331100, Sevir.7G331200,
Sevir.7G334500, Sevir.8G014400, Sevir.8G014500, Sevir.8G037000, Sevir.8G064000, Sevir.8G083000, Sevir.8G090700, Sevir.8G092900, Sevir.8G132500, Sevir.8G133000, Sevir.8G180200, Sevir.8G220700, Sevir.8G221300, Sevir.8G239500, Sevir.8G249800, Sevir.8G259200, Sevir.9G008000, Sevir.9G025500, Sevir.9G027900, Sevir.9G032000, Sevir.9G034400, Sevir.9G044400, Sevir.9G048800, Sevir.9G066100, Sevir.9G073500,
Sevir.9G078600, Sevir.9G082900, Sevir.9G096400, Sevir.9G112100, Sevir.9G127600, Sevir.9G148700, Sevir.9G155800, Sevir.9G168500, Sevir.9G179300, Sevir.9G208000, Sevir.9G242000, Sevir.9G250500, Sevir.9G251400, Sevir.9G265100, Sevir.9G276300, Sevir.9G278800, Sevir.9G291300, Sevir.9G299200, Sevir.9G304900, Sevir.9G324200, Sevir.9G326400, Sevir.9G333900, Sevir.9G358400, Sevir.9G365200, Sevir.9G402600,
Sevir.9G405200, Sevir.9G406800, Sevir.9G410000, Sevir.9G430100, Sevir.9G439500, Sevir.9G465800, Sevir.9G473100, Sevir.9G473500, Sevir.9G485400, Sevir.9G498500, Sevir.9G508000, Sevir.9G517100, Sevir.9G540900, Sevir.9G577900, Sevir.J003200, Sevir.J010000
